A KEGG organism pathway
Organism: Paraconexibacter antarcticus (Prokaryotes > Bacteria > Actinomycetota > Paraconexibacter)
Projected from a reference pathway through KEGG orthologs, so not all of it need apply to this organism.

## Reactions
* OPC8-CoA => trans-2-Enoyl-OPC8-CoA. OPC8-CoA + FAD <=> trans-2-Enoyl-OPC8-CoA + FADH2 (R07888, EC 1.3.3.6). Catalysed by acyl-CoA oxidase: NBH00_09185.
* 3-Oxo-OPC8-CoA => OPC6-CoA. OPC6-CoA + Acetyl-CoA <=> CoA + 3-Oxo-OPC8-CoA (R07891, EC 2.3.1.16). Catalysed by acetyl-CoA acyltransferase: NBH00_20685, NBH00_20370.
* OPC6-CoA => trans-2-Enoyl-OPC6-CoA. OPC6-CoA + FAD <=> trans-2-Enoyl-OPC6-CoA + FADH2 (R07892, EC 1.3.3.6). Catalysed by acyl-CoA oxidase: NBH00_09185.
* 3-Oxo-OPC6-CoA => OPC4-CoA. OPC4-CoA + Acetyl-CoA <=> CoA + 3-Oxo-OPC6-CoA (R07895, EC 2.3.1.16). Catalysed by acetyl-CoA acyltransferase: NBH00_20685, NBH00_20370.
* OPC4-CoA => trans-2-Enoyl-OPC4-CoA. OPC4-CoA + FAD <=> trans-2-Enoyl-OPC4-CoA + FADH2 (R07896, EC 1.3.3.6). Catalysed by acyl-CoA oxidase: NBH00_09185.
* 3-Oxo-OPC4-CoA => (+)-7-Isojasmonic acid CoA. (+)-7-Isojasmonic acid CoA + Acetyl-CoA <=> CoA + 3-Oxo-OPC4-CoA (R07899, EC 2.3.1.16). Catalysed by acetyl-CoA acyltransferase: NBH00_20685, NBH00_20370.

Name of this pathway: alpha-Linolenic acid metabolism - Paraconexibacter antarcticus
KEGG pathway parn00592
Class: Metabolism > Lipid metabolism
